# Vancomycin resistance - Mycolicibacterium gadium
KEGG pathway mgad01502
Organism: Mycolicibacterium gadium (Prokaryotes > Bacteria > Actinomycetota > Mycolicibacterium)
Projected from a reference pathway through KEGG orthologs, so not all of it need apply to this organism.
Class: Human Diseases > Drug resistance: antimicrobial

Vancomycin (VCM) is a glycopeptide antibiotic agent that inhibits the synthesis of peptidolgycan in the production of bacterial cell walls. It is active in most Gram-positive bacteria and acts by binding to the D-Ala-D-Ala C-terminus of pentapeptide, thus blocking the addition of subunits to the peptidoglycan backbone. The resistance to VCM was first described among enterococci in the late 1980s in Europe. Subsequently, vancomycin-resistant enteococci (VRE) have been observed in many countries. The genes encoding resistance are carried on plasmids that can tranfer themselves from cell to cell and on tranponsons that can jump from plamids to the chromosome. Up to now, at least six resistance operon types are characterized, namely VanA, VanB, VanC, VanD, VanE and VanG. The VanA and VanB operons are detected on plasmids or in the chromosome, whereas the rest are found in the chromosome. In addition, Streptomyces, which is non-pathogenic, non-glycopeptide-producing actinomycete, also shows high-level resistance to VCM. In Streptomyces, novel genes (vanK and vanJ) are characterized with no counterparts found in the resistance clusters of pathogenic bacteria. The expression of vancomycin resistance pathway is induced by the VanS-VanR two component system, and D-Ala-D-Lac or D-Ala-D-Ser dipsipeptides are formed in place of D-Ala-D-Ala dipeptide. Thus, VCM cannot bind to pentadepsipeptide[D-Lac] or pentadepsipeptide[D-Ser]. The D-Ala-D-Lac variation shows high levels of resistance to VCM, especially in VanA type, wheras the D-Ala-D-Ser variation shows low levels of resistance. The modified pepidoglycan can interact with cross-linking enzymes (PBPs), thus cell wall is successfully formed.

## Genes
* MGAD_36550: D-alanyl-D-alanine dipeptidase [K08641; EC 3.4.13.22]
* ddl (MGAD_18150): D-alanine--D-alanine ligase [K01921; EC 6.3.2.4]
* alr (MGAD_26800): alanine racemase [K01775; EC 5.1.1.1]
* murF (MGAD_04700): UDP-N-acetylmuramoyl-tripeptide--D-alanyl-D-alanine ligase [K01929; EC 6.3.2.10]
* mraY (MGAD_04710): phospho-N-acetylmuramoyl-pentapeptide-transferase [K01000; EC 2.7.8.13]
* murG (MGAD_04740): UDP-N-acetylglucosamine--N-acetylmuramyl-(pentapeptide) pyrophosphoryl-undecaprenol N-acetylglucosamine transferase [K02563; EC 2.4.1.227]
* MGAD_53680: D-alanyl-D-alanine carboxypeptidase [K07260; EC 3.4.17.14]
